Organism: Rattus norvegicus (translated from human by orthology)
Evidence: text mining, prediction, high-throughput screens or automatic expansion of pathway diagrams; not curated as such by hand

Text-mined or predicted regulation:
A0A0G2K8Y8 acts on [this gene product] [Sparser; PMID 25979836]
Cck (Cholecystokinin) acts on [this gene product] [REACH, Sparser; PMID 25979836]
Csnk1e acts on [this gene product] [NetworKIN; PMID 17570479]
Egf acts on [this gene product] [Sparser; PMID 25979836]
Fgf2 (Fibroblast growth factor 2) acts on [this gene product] [Sparser; PMID 25979836]
Prkcb (Protein kinase C beta type) acts on [this gene product] [NetworKIN; PMID 17570479]
Prkg1 acts on [this gene product] [NetworKIN; PMID 17570479]
Rps6ka3 acts on [this gene product] [NetworKIN; PMID 17570479]
Sct (Secretin) acts on [this gene product] [REACH; PMID 25979836]
Vip acts on [this gene product] [REACH; PMID 25979836]
Transcription factors without a cited paper, each regulates transcription of [this gene product]: A0A8I5ZMQ8, Esr1, Fos, Foxa1, Gata2, Gata3, Hnf4a, Spi1, Tfap2c [PAZAR, DoRothEA confidence D]; Ets1 [ARACNe-GTEx, PAZAR, DoRothEA confidence D]
Phosphorylation at Ser19 by Prkg1 [KEA; PMID 17570479]
Phosphorylation at Ser20 by Prkcb [KEA; PMID 17570479]; Rps6ka3 [KEA; PMID 17570479]
Phosphorylation at Ser192 by A0A8I5Y5L2 [NCI-PID; PMID 19628037]; Cdc42 [NCI-PID; PMID 19628037]
Phosphorylation at Ser197 by A0A8I5Y5L2 [NCI-PID; PMID 19628037]; Cdc42 [NCI-PID; PMID 19628037]; Prkcb [KEA; PMID 17570479]
Phosphorylation at Thr402 by Sct [REACH; PMID 25979836]; Vip [REACH; PMID 25979836]; Cck [REACH, Sparser; PMID 25979836]; Egf [Sparser; PMID 25979836]; Fgf2 [Sparser; PMID 25979836]; A0A0G2K8Y8 [Sparser; PMID 25979836]

Target: Pak2
Identifier: Q64303
Protein name: Serine/threonine-protein kinase PAK 2